Carbon fixation pathways in prokaryotes - Natronocytophaga cellulosiphila ABcell3
KEGG pathway ncel00720
Organism: Natronocytophaga cellulosiphila ABcell3
Projected from a reference pathway through KEGG orthologs, so not all of it need apply to this organism.
Only part of this genome's gene assignments is listed here.
Class: Metabolism > Energy metabolism

Carbon fixation is an important pathway for autotrophs living in various environments. Plants and cyanobacteria fix CO2 as organic compounds using solar energy mainly by the reductive pentose phosphate cycle (also called Calvin cycle, Calvin-Benson cycle, or Calvin-Benson-Bassham cycle). There are, at least, five additional carbon fixation pathways known to exist in autotrophic bacteria and archaea, which differ in reducing compounds, energy source, and oxygen sensitivity of enzymes. (i) The reductive citric acid cycle (Arnon-Buchanan cycle) is found in microaerophiles and anaerobes, such as green sulfur bacteria. In one complete turn of this cycle, four molecules of CO2 are fixed by the enzymes that are sensitive to oxygen, resulting in the production of one molecule of oxaloacetate, which is itself an intermediate of the cycle. (ii) The reductive acetyl-CoA pathway (Wood-Ljungdahl pathway) is found in strictly anaerobic bacteria and archaea (Proteobacteria, Planctomycetes, Spirochaetes, and Euryarchaeota), some of which are methane-forming. A bifunctional enzyme, carbon monoxide dehydrogenase/acetyl-CoA synthase, catalyzes the reactions from CO2 to CO and from CO2 to a methyl group, and then to generate acetyl-CoA. (iii) The 3-hydroxypropionate bicycle is found in some green non-sulphur bacteria of the family Chloroflexaceae. In one complete turn of this bicycle, three molecules of bicarbonate are converted into one molecule of pyruvate. In addition, this bicycle provides the secondary benefit of useful intermediates for biosynthesis: acetyl-CoA, glyoxylate, and succinyl-CoA. (iv) The hydroxypropionate-hydroxybutyrate cycle is found in aerobic Crenarchaeota, Acidianus, Metallosphaera, and Sulfolobales. Some of the intermediates and the carboxylation reactions are the same as in the 3-hydroxypropionate bicycle. One complete turn of this cycle generates two molecules of acetyl-CoA, one of which is reutilized in the the cycle and the other is removed for cell material biosynthesis. (v) The dicarboxylate-hydroxybutyrate cycle was named after its intermediates: succinate (a kind of dicarboxylate) and hydroxybutyrate. This cycle has been found only in Ignicoccus hospitals, a strictly anaerobic hyperthermophilic archaea. Recent genome study suggests that this cycle may exist in Desulfurococcales (to which Ignicoccus belongs) and Thermoproteales (a taxon close to the origin of archaea). The first half of the cycle, from acetyl-CoA to succinate-CoA, corresponds to the reductive citric acid cycle and the latter half of the cycle, from succinate-CoA to two molecules of acetyl-CoA, corresponds to the hydroxypropionate-hydroxybutyrate cycle.

## Reactions
Fumarate <=> (S)-Malate. (S)-Malate <=> Fumarate + H2O (R01082, EC 4.2.1.2). Catalysed by fumarate hydratase, class II: fumC (RCC89_04620).
Succinate => Succinyl-CoA. ATP + Succinate + CoA <=> ADP + Orthophosphate + Succinyl-CoA (R00405, EC 6.2.1.5). Catalysed by succinyl-CoA synthetase alpha subunit: sucD (RCC89_17915).
Acetate => Acetyl-CoA. ATP + Acetate + CoA <=> AMP + Diphosphate + Acetyl-CoA (R00235, EC 6.2.1.1). Catalysed by acetyl-CoA synthetase: acs (RCC89_07975).
